D-Amino acid metabolism - Colias croceus (clouded yellow)
KEGG pathway ccrc00470
Organism: Colias croceus (clouded yellow) (Eukaryotes > Animals > Insects > Lepidoptera)
Derived from the reference map by orthology, which does not show that the pathway is active here.
Class: Metabolism > Metabolism of other amino acids

## Reactions
- cis-4-Hydroxy-D-proline => 1-Pyrroline-4-hydroxy-2-carboxylate. cis-4-Hydroxy-D-proline + Oxygen <=> 1-Pyrroline-4-hydroxy-2-carboxylate + Hydrogen peroxide (R04221, EC 1.4.3.3). Catalysed by D-amino-acid oxidase: Daao2 (123698514).
- D-Ornithine => 5-Amino-2-oxopentanoic acid. D-Ornithine + H2O + Oxygen <=> 5-Amino-2-oxopentanoic acid + Ammonia + Hydrogen peroxide (R02457, EC 1.4.3.3). Catalysed by D-amino-acid oxidase: Daao2.
- D-Arginine => 5-Guanidino-2-oxopentanoate. D-Arginine + H2O + Oxygen <=> 5-Guanidino-2-oxopentanoate + Ammonia + Hydrogen peroxide (R02923, EC 1.4.3.3). Catalysed by D-amino-acid oxidase: Daao2.
- D-Aspartate => Oxaloacetate. D-Aspartate + H2O + Oxygen <=> Oxaloacetate + Ammonia + Hydrogen peroxide (R00359, EC 1.4.3.1). Catalysed by D-aspartate oxidase: Daao1 (123694728).
- D-Glutamine => D-Glutamate. D-Glutamine + H2O <=> D-Glutamate + Ammonia (R01579, EC 3.5.1.2). Catalysed by glutaminase: GLS (123693682).
- D-Proline => 1-Pyrroline-2-carboxylate. D-Proline + Oxygen <=> 1-Pyrroline-2-carboxylate + Hydrogen peroxide (R02894, EC 1.4.3.3). Catalysed by D-amino-acid oxidase: Daao2.
